FAD biosynthesis in Salinicola corii

Class: Cofactor biosynthesis. Proteins placed by automatic annotation (unreviewed entries).

Sub-pathway: FAD from FMN
Step 1 of 1: FAD synthase (EC 2.7.7.2); riboflavin kinase (EC 2.7.1.26). Genes: ribF (F0A16_16640, A0A640WB84)
  FMN + ATP + H(+) = FAD + diphosphate [RHEA:17237]
  riboflavin + ATP = FMN + ADP + H(+) [RHEA:14357]
